Photosynthesis > calvin cycle
Solanum lycopersicum, MapMan bin assignment (MapMan store resource 539)

Identifier: 1.2
Parent bin: Photosynthesis
Child terms with annotated genes: Photosynthesis > calvin cycle > ribulose-1,5-bisphosphat carboxylase/oxygenase (RuBisCo) activity (31); Photosynthesis > calvin cycle > phosphopentose epimerase (1); Photosynthesis > calvin cycle > phosphoribulokinase (PRK) (1); Photosynthesis > calvin cycle > NADPH-dependent malate dehydrogenase (NADP-MDH) (2); Photosynthesis > calvin cycle > phosphoglycerate kinase (1); Photosynthesis > calvin cycle > glyceraldehyde 3-phosphate dehydrogenase (GAPDH) activity (6); Photosynthesis > calvin cycle > triosephosphate isomerase (2); Photosynthesis > calvin cycle > fructose 1,6-bisphosphate aldolase (4); Photosynthesis > calvin cycle > fructose-1,6-bisphosphatase (2); Photosynthesis > calvin cycle > transketolase (3); Photosynthesis > calvin cycle > ribose 5-phosphate isomerase (1)

Photosynthesis > calvin cycle > ribulose-1,5-bisphosphat carboxylase/oxygenase (RuBisCo) activity (31):
- Cpn21 (chaperonin 21 precursor)
- LOC101246564 (chaperonin-like RbcX protein 2, chloroplastic)
- LOC101246758 (10 kDa chaperonin 1, chloroplastic)
- LOC101247926 (probable 2-carboxy-D-arabinitol-1-phosphatase)
- LOC101249777 (ribulose bisphosphate carboxylase/oxygenase activase, chloroplastic)
- LOC101249788 (chaperonin-like RbcX protein 2, chloroplastic)
- LOC101250725 (ribulose bisphosphate carboxylase/oxygenase activase 1, chloroplastic)
- LOC101253117 (ruBisCO large subunit-binding protein subunit beta, chloroplastic)
- LOC101257160 (CBBY-like protein)
- LOC101257241 (protein BUNDLE SHEATH DEFECTIVE 2, chloroplastic)
- LOC101257875 (ribulose bisphosphate carboxylase small subunit, chloroplastic-like)
- LOC101259035 (ruBisCO large subunit-binding protein subunit beta, chloroplastic)
- LOC101259113 (chaperonin 60 subunit alpha 2, chloroplastic)
- LOC101259632 (ribulose-1,5 bisphosphate carboxylase/oxygenase large subunit N-methyltransferase, chloroplastic)
- LOC101264031 (ribulose-1,5 bisphosphate carboxylase/oxygenase large subunit N-methyltransferase, chloroplastic)
- LOC101265242 (ruBisCO large subunit-binding protein subunit alpha, chloroplastic)
- LOC101266598 (ruBisCO large subunit-binding protein subunit alpha)
- LOC543974 (ribulose bisphosphate carboxylase small chain 2A, chloroplastic)
- rbcL (ribulose-1,5-bisphosphate carboxylase/oxygenase large subunit)
- rbcS1 (ribulose bisphosphate carboxylase small chain 1, chloroplastic)
- RBCS4 (ribulose bisphosphate carboxylase small chain 3B, chloroplastic-like)
- Solyc00g500063
- Solyc01g111020
- Solyc02g081060
- Solyc02g085940
- Solyc03g094175
- Solyc03g094177
- Solyc05g010240
- Solyc05g013150
- Solyc11g006060
- Solyc12g009250

Photosynthesis > calvin cycle > phosphopentose epimerase (1):
- LOC101264109 (ribulose-phosphate 3-epimerase, chloroplastic)

Photosynthesis > calvin cycle > phosphoribulokinase (PRK) (1):
LOC101255322

Photosynthesis > calvin cycle > NADPH-dependent malate dehydrogenase (NADP-MDH) (2):
mdh, chMDH

Photosynthesis > calvin cycle > phosphoglycerate kinase (1):
- LOC101253805 (phosphoglycerate kinase, chloroplastic)

Photosynthesis > calvin cycle > glyceraldehyde 3-phosphate dehydrogenase (GAPDH) activity (6):
LOC101253541, LOC101264004, LOC101266713, LOC101267611, Solyc04g082910, Solyc12g094640

Photosynthesis > calvin cycle > triosephosphate isomerase (2):
- Solyc10g054870
- LOC101246286 (triosephosphate isomerase, chloroplastic)

Photosynthesis > calvin cycle > fructose 1,6-bisphosphate aldolase (4):
- FBA1 (fructose-bisphosphate aldolase 1)
- FBA2 (fructose-bisphosphate aldolase)
- FBA3 (fructose-bisphosphate aldolase)
- LOC101264821 (fructose-bisphosphate aldolase 3, chloroplastic)

Photosynthesis > calvin cycle > fructose-1,6-bisphosphatase (2):
- LOC101260852 (fructose-1,6-bisphosphatase 1, chloroplastic)
- LOC101264273 (fructose-1,6-bisphosphatase, chloroplastic)

Photosynthesis > calvin cycle > transketolase (3):
LOC101245299, LOC101251315, Solyc05g050970

Photosynthesis > calvin cycle > ribose 5-phosphate isomerase (1):
- LOC101264255 (probable ribose-5-phosphate isomerase 3, chloroplastic)
